5-phospho-alpha-D-ribose 1-diphosphate biosynthesis in Geobacter anodireducens

Class: Metabolic intermediate biosynthesis. Proteins placed by automatic annotation (unreviewed entries).

Sub-pathway: 5-phospho-alpha-D-ribose 1-diphosphate from D-ribose 5-phosphate (route I)
Step 1 of 1: ribose-phosphate diphosphokinase (EC 2.7.6.1). Genes: prs (SE37_01130, A0A0C1TKI5)
  D-ribose 5-phosphate + ATP = 5-phospho-alpha-D-ribose 1-diphosphate + AMP + H(+) [RHEA:15609]
